Organism: Pisum sativum

Inferred computationally, by protein orthology, from the curated rice pathway; names of forms and residue numbers follow that pathway's proteins.

Steps (the source gives no order; links and order are inferred where one step's product is used by another):

Step 1: Expression of bZIP23 (ABA-dependent)
Outputs: Homologues of OsAREB8
Takes place in: nucleoplasm
Activators (+): ABA
Where:
  Homologues of OsAREB8 = any of Psat5g042560, Psat7g122760
  ABA = (+)-abscisate
Leads to: step 2

Step 2: Expression of TOC1 (ABA-dependent)
Outputs: Homologues of TOC1
Takes place in: nucleoplasm
Activators (+): Homologues of OsAREB8
Where:
  Homologues of TOC1 = any of Psat4g049800, Psat5g199360

Step 3: Expression of Ehd2 (ABA-dependent)
Outputs: Psat6g058520
Takes place in: nucleoplasm

Step 4: Expression of PhyB (ABA-dependent)
Outputs: Psat1g161560
Takes place in: nucleoplasm
Inhibited by: ABA

Participating genes (6): Psat1g161560, Psat4g049800, Psat5g042560, Psat5g199360, Psat6g058520, Psat7g122760

Pathway: Drought escape (DE) via ABA-dependent pathway
Plant Reactome R-PSA-9928995

Part of: Mild drought